GMP biosynthesis in Streptobacillus moniliformis DSM 12112

Class: Purine metabolism. Proteins placed by automatic annotation (unreviewed entries).

Sub-pathway: GMP from XMP (L-Gln route)
Step 1 of 1: GMP synthase (glutamine-hydrolyzing) (EC 6.3.5.2). Genes: guaA (Smon_1423, D1AVU6)
  XMP + L-glutamine + ATP + H2O = GMP + L-glutamate + AMP + diphosphate + 2 H(+) [RHEA:11680]
